One subsystem of EMBL GEMs Pseudoxanthobacter soli DSM 19599, a genome-scale metabolic model of Pseudoxanthobacter soli DSM 19599: 3 reactions and 1 gene.
The model file names no subsystems; reactions are grouped by the subsystem or pathway that their identifiers have in BiGG, VMH, KEGG or MetaCyc, so a group may be only a fragment of its pathway.

1. D-galactarte transport via proton symport, reversible
   D-Galactarate [extracellular space] + H+ [extracellular space] <=> D-Galactarate [cytosol] + H+ [cytosol]

2. 3-hydroxycinnamic acid transport via proton symport, reversible
   3-hydroxycinnamic acid [extracellular space] + H+ [extracellular space] <=> 3-hydroxycinnamic acid [cytosol] + H+ [cytosol]
   Genes: WP_073631452.1

3. 3-(3-hydroxyphenyl)propionate transport via proton symport, reversible
   3-(3-hydroxy-phenyl)propionate [extracellular space] + H+ [extracellular space] <=> 3-(3-hydroxy-phenyl)propionate [cytosol] + H+ [cytosol]
   Genes: WP_073631452.1

Subsystem: Putative Transporters